A KEGG organism pathway
Organism: Phaenicophaeus curvirostris (chestnut-breasted malkoha) (Eukaryotes > Animals > Birds > other Neoaves)
The steps and any description are KEGG's general ones. This genome's genes are matched to them by orthology.
Only part of this genome's gene assignments is listed here.

Reaction sequence 1 (genes listed for only part of it):
1) Glycine => 5-Aminolevulinate. Succinyl-CoA + Glycine <=> 5-Aminolevulinate + CoA + CO2 (R00830, EC 2.3.1.37). Catalysed by 5-aminolevulinate synthase: ALAS1 (138725189).
2) 5-Aminolevulinate => Porphobilinogen. 2 5-Aminolevulinate <=> Porphobilinogen + 2 H2O (R00036, EC 4.2.1.24). Catalysed by porphobilinogen synthase: ALAD (138729401).
3) Porphobilinogen => Hydroxymethylbilane. 4 Porphobilinogen + H2O <=> Hydroxymethylbilane + 4 Ammonia (R00084, EC 2.5.1.61). Catalysed by hydroxymethylbilane synthase: HMBS (138730970).
4) Hydroxymethylbilane => Uroporphyrinogen III. Hydroxymethylbilane <=> Uroporphyrinogen III + H2O (R03165, EC 4.2.1.75). Catalysed by uroporphyrinogen-III synthase: UROS (138724168).
5) Uroporphyrinogen III => Coproporphyrinogen III. Uroporphyrinogen III <=> Coproporphyrinogen III + 4 CO2 (R03197, EC 4.1.1.37). Catalysed by uroporphyrinogen decarboxylase: UROD (138723676).
6) Coproporphyrinogen III => Protoporphyrinogen IX. Coproporphyrinogen III + Oxygen <=> Protoporphyrinogen IX + 2 CO2 + 2 H2O (R03220, EC 1.3.3.3). Catalysed by coproporphyrinogen III oxidase: CPOX (138718030).
7) Protoporphyrinogen IX => Protoporphyrin. Reaction R03222.
8) Protoporphyrin => Heme. Reaction R00310.

Further reactions:
- L-Glutamate => L-Glutamyl-tRNA(Glu). tRNA(Glu) + L-Glutamate + ATP <=> L-Glutamyl-tRNA(Glu) + Diphosphate + AMP (R05578, EC 6.1.1.17). Catalysed by glutamyl-tRNA synthetase: EARS2 (138727467); bifunctional glutamyl/prolyl-tRNA synthetase: EPRS1 (138718307).
- Uroporphyrinogen I => Coproporphyrinogen I. Uroporphyrinogen I <=> Coproporphyrinogen I + 4 CO2 (R04972, EC 4.1.1.37). Catalysed by uroporphyrinogen decarboxylase: UROD.
- Heme <=> Biliverdin + Fe2+. Heme + 3 [Reduced NADPH---hemoprotein reductase] + 3 Oxygen <=> Biliverdin + CO + Fe2+ + 3 [Oxidized NADPH---hemoprotein reductase] + 3 H2O (R00311, EC 1.14.14.18). Catalysed by heme oxygenase 1: HMOX1 (138720547).
- Fe2+ => Fe3+. Oxygen + 4 Fe2+ + 4 H+ <=> 4 Fe3+ + 2 H2O (R00078, EC 1.16.3.1). Catalysed by ferritin heavy chain: FTH1 (138720923); ceruloplasmin: CP (138724851); hephaestin: HEPH (138726186), HEPHL1 (138735416); frataxin: FXN (138733698).
- Biliverdin => Bilirubin. Bilirubin + NAD+ <=> Biliverdin + NADH + H+ (R02391, EC 1.3.1.24). Catalysed by biliverdin reductase: BLVRA (138722040).
- Bilirubin beta-diglucuronide => D-Urobilinogen. Bilirubin beta-diglucuronide + 2 H2O + 3 Reduced acceptor <=> D-Urobilinogen + 2 D-Glucuronate + 3 Acceptor (R04979, EC 3.2.1.31). Catalysed by beta-glucuronidase: GUSB (138729593).
- Biliverdin => Bilirubin. Bilirubin + NADP+ <=> Biliverdin + NADPH + H+ (R02393, EC 1.3.1.24). Catalysed by biliverdin reductase: BLVRA.
- Heme => Heme O. Heme + H2O + trans,trans-Farnesyl diphosphate <=> Heme O + Diphosphate (R07411, EC 2.5.1.141). Catalysed by heme o synthase: COX10 (138728750).

This pathway is Porphyrin metabolism - Phaenicophaeus curvirostris (chestnut-breasted malkoha).
KEGG pathway pcur00860
Class: Metabolism > Metabolism of cofactors and vitamins

Porphyrins are a group of chemical compounds with the backbone ring structure consisting of four linked pyrrole units. Metal complexes of porphyrins, as well as those of corrinoids with the one-carbon shorter ring structure, play important biological roles. They include iron-containing heme, magnesium-containing chlorophyll, nickel-containing coenzyme F430 and cobalt-containing cobamide (such as vitamin B12 coenzyme) as shown in this map.

Modules complete in this genome:
- Heme biosynthesis, animals and fungi, glycine => heme (M00868)
